Organism: Gottschalkia acidurici 9a. Proteins placed by automatic annotation (unreviewed entries).

Sub-pathway: S-adenosyl-L-methionine from L-methionine
Step 1 of 1: methionine adenosyltransferase (EC 2.5.1.6). Genes: metK (Curi_c02260, K0AY36)
  L-methionine + ATP + H2O = S-adenosyl-L-methionine + phosphate + diphosphate [RHEA:21080]

Pathway: S-adenosyl-L-methionine biosynthesis (amino-acid biosynthesis) in Gottschalkia acidurici 9a.
